MapMan bin: Multi-process regulation > programmed cell death > LSD/LOL regulator protein
Species: Ostreococcus lucimarinus
Database: MapMan bin assignment (Mercator4 X4, Ensembl Plants 39)
Identifier: 27.5.1
Parent bin: Multi-process regulation > programmed cell death

Genes assigned to this bin (1):
- OSTLU_29103 (predicted protein)
